Organism: Phyllostachys edulis
Source: MapMan bin assignment (PLAZA 5.0)

Genes assigned to this bin (16):
PH02Gene30423, PH02Gene21516, PH02Gene11723, PH02Gene42853, PH02Gene42615, PH02Gene29867, PH02Gene09731, PH02Gene16897, PH02Gene30849, PH02Gene30480, PH02Gene35716, PH02Gene41238, PH02Gene02055, PH02Gene17872, PH02Gene18063, PH02Gene08310

MapMan bin: RNA biosynthesis > transcriptional regulation > C2C2 transcription factor superfamily > transcription factor (YABBY)
Identifier: 15.5.1.4
Parent bin: RNA biosynthesis > transcriptional regulation > C2C2 transcription factor superfamily
